Organism: Nitrosopumilus cobalaminigenes. Proteins placed by automatic annotation (unreviewed entries).

Other members. Genes: C5F47_00435 (A0A7D5R6H0)

Pathway: protein glycosylation (protein modification) in Nitrosopumilus cobalaminigenes.
